Organism: Mycobacterium europaeum. Proteins placed by automatic annotation (unreviewed entries).

Member: phenylacetate--CoA ligase (EC 6.2.1.30). Genes: BN000_00395 (A0A0U1CXY9)
  2-phenylacetate + ATP + CoA = phenylacetyl-CoA + AMP + diphosphate [RHEA:20956]

Pathway: phenylacetate degradation (aromatic compound metabolism) in Mycobacterium europaeum.
